A KEGG organism pathway
Organism: Brucella sp. 2002734562 (Prokaryotes > Bacteria > Alphaproteobacteria > Brucella)
The steps and any description are KEGG's general ones. This genome's genes are matched to them by orthology.

## Reaction sequence 1 (genes listed for only part of it)
(1) Acetyl-CoA => Pyruvate. Reaction R01196 or R10866. No gene is listed for this step.
(2) Pyruvate => Phosphoenolpyruvate. ATP + Pyruvate + Orthophosphate <=> AMP + Phosphoenolpyruvate + Diphosphate (R00206, EC 2.7.9.1). Catalysed by pyruvate, orthophosphate dikinase: BFS01_02480.
(3) Phosphoenolpyruvate => Oxaloacetate. Reaction R00345. No gene is listed for this step.
* Alternative to steps 2-3: Pyruvate => Oxaloacetate. ATP + Pyruvate + HCO3- <=> ADP + Orthophosphate + Oxaloacetate (R00344, EC 6.4.1.1). Catalysed by pyruvate carboxylase: BFS01_08515.
(4) Oxaloacetate => (S)-Malate. (S)-Malate + NAD+ <=> Oxaloacetate + NADH + H+ (R00342, EC 1.1.1.37). Catalysed by malate dehydrogenase: BFS01_09190.
(5) (S)-Malate <=> Fumarate. (S)-Malate <=> Fumarate + H2O (R01082, EC 4.2.1.2). Catalysed by fumarate hydratase, class I: BFS01_04655; fumarate hydratase, class II: BFS01_11295.
(6) Fumarate <=> Succinate. Quinone + Succinate <=> Hydroquinone + Fumarate (R02164, EC 1.3.5.1). Catalysed by succinate dehydrogenase flavoprotein subunit: BFS01_09070; succinate dehydrogenase iron-sulfur subunit: BFS01_09065; succinate dehydrogenase cytochrome b subunit: BFS01_09080; succinate dehydrogenase membrane anchor subunit: BFS01_09075.
(7) Succinate => Succinyl-CoA. ATP + Succinate + CoA <=> ADP + Orthophosphate + Succinyl-CoA (R00405, EC 6.2.1.5). Catalysed by succinyl-CoA synthetase alpha subunit: BFS01_09180; succinyl-CoA synthetase beta subunit: BFS01_09185.
(8) Succinyl-CoA => 2-Oxoglutarate. Reaction R01197. No gene is listed for this step.
(9) 2-Oxoglutarate => Isocitrate. Isocitrate + NADP+ <=> 2-Oxoglutarate + CO2 + NADPH + H+ (R00267, EC 1.1.1.42). Catalysed by isocitrate dehydrogenase: BFS01_05805.
(10) Isocitrate => cis-Aconitate. Isocitrate <=> cis-Aconitate + H2O (R01900, EC 4.2.1.3). Catalysed by aconitate hydratase: BFS01_00430.
(11) cis-Aconitate => Citrate. Citrate <=> cis-Aconitate + H2O (R01325, EC 4.2.1.3). Catalysed by aconitate hydratase: BFS01_00430.
(12) Citrate => (3S)-Citryl-CoA. Reaction R01322. No gene is listed for this step.
(13) (3S)-Citryl-CoA => Oxaloacetate + Acetyl-CoA. Reaction R00354. No gene is listed for this step.

## Further reactions
* Acetyl-CoA => Malonyl-CoA. ATP + Acetyl-CoA + HCO3- <=> ADP + Orthophosphate + Malonyl-CoA (R00742, EC 6.4.1.2). Catalysed by acetyl-CoA carboxylase, biotin carboxylase subunit: BFS01_04400; acetyl-CoA carboxylase carboxyl transferase subunit alpha: BFS01_09670; acetyl-CoA carboxylase carboxyl transferase subunit beta: BFS01_10030; acetyl-CoA carboxylase biotin carboxyl carrier protein: BFS01_04405.
* (S)-Methylmalonyl-CoA => (R)-Methylmalonyl-CoA. (R)-Methylmalonyl-CoA <=> (S)-Methylmalonyl-CoA (R02765, EC 5.1.99.1). Catalysed by methylmalonyl-CoA/ethylmalonyl-CoA epimerase: BFS01_03985.
* (R)-Methylmalonyl-CoA <=> Succinyl-CoA (R00833, EC 5.4.99.2). Catalysed by methylmalonyl-CoA mutase: BFS01_05765.
* 3-Methylfumaryl-CoA => (3S)-Citramalyl-CoA. 3-Methylfumaryl-CoA + H2O <=> (3S)-Citramalyl-CoA (R09282, EC 4.2.1.153). Catalysed by 3-methylfumaryl-CoA hydratase: BFS01_11180.
* Acetoacetyl-CoA => Acetyl-CoA. 2 Acetyl-CoA <=> CoA + Acetoacetyl-CoA (R00238, EC 2.3.1.9). Catalysed by acetyl-CoA C-acetyltransferase: BFS01_08475, BFS01_12510, BFS01_14120.
* 10-Formyltetrahydrofolate => 5,10-Methenyltetrahydrofolate. 5,10-Methenyltetrahydrofolate + H2O <=> 10-Formyltetrahydrofolate + H+ (R01655, EC 3.5.4.9). Catalysed by methylenetetrahydrofolate dehydrogenase (NADP+) / methenyltetrahydrofolate cyclohydrolase: BFS01_12580.
* 5,10-Methenyltetrahydrofolate => 5,10-Methylenetetrahydrofolate. 5,10-Methylenetetrahydrofolate + NADP+ <=> 5,10-Methenyltetrahydrofolate + NADPH (R01220, EC 1.5.1.5). Catalysed by methylenetetrahydrofolate dehydrogenase (NADP+) / methenyltetrahydrofolate cyclohydrolase: BFS01_12580.
* 5,10-Methylenetetrahydrofolate => 5-Methyltetrahydrofolate. 5-Methyltetrahydrofolate + NAD+ <=> 5,10-Methylenetetrahydrofolate + NADH + H+ (R07168, EC 1.5.1.54). Catalysed by methylenetetrahydrofolate reductase (NADH): BFS01_06985.
* Acetyl phosphate <=> Acetate. ATP + Acetate <=> ADP + Acetyl phosphate (R00315, EC 2.7.2.1). Catalysed by acetate kinase: BFS01_14320.
* Acetate => Acetyl-CoA. ATP + Acetate + CoA <=> AMP + Diphosphate + Acetyl-CoA (R00235, EC 6.2.1.1). Catalysed by acetyl-CoA synthetase: BFS01_08640, BFS01_14110.

The pathway described above: Carbon fixation pathways in prokaryotes - Brucella sp. 2002734562
KEGG pathway bru00720
Class: Metabolism > Energy metabolism

Carbon fixation is an important pathway for autotrophs living in various environments. Plants and cyanobacteria fix CO2 as organic compounds using solar energy mainly by the reductive pentose phosphate cycle (also called Calvin cycle, Calvin-Benson cycle, or Calvin-Benson-Bassham cycle). There are, at least, five additional carbon fixation pathways known to exist in autotrophic bacteria and archaea, which differ in reducing compounds, energy source, and oxygen sensitivity of enzymes. (i) The reductive citric acid cycle (Arnon-Buchanan cycle) is found in microaerophiles and anaerobes, such as green sulfur bacteria. In one complete turn of this cycle, four molecules of CO2 are fixed by the enzymes that are sensitive to oxygen, resulting in the production of one molecule of oxaloacetate, which is itself an intermediate of the cycle. (ii) The reductive acetyl-CoA pathway (Wood-Ljungdahl pathway) is found in strictly anaerobic bacteria and archaea (Proteobacteria, Planctomycetes, Spirochaetes, and Euryarchaeota), some of which are methane-forming. A bifunctional enzyme, carbon monoxide dehydrogenase/acetyl-CoA synthase, catalyzes the reactions from CO2 to CO and from CO2 to a methyl group, and then to generate acetyl-CoA. (iii) The 3-hydroxypropionate bicycle is found in some green non-sulphur bacteria of the family Chloroflexaceae. In one complete turn of this bicycle, three molecules of bicarbonate are converted into one molecule of pyruvate. In addition, this bicycle provides the secondary benefit of useful intermediates for biosynthesis: acetyl-CoA, glyoxylate, and succinyl-CoA. (iv) The hydroxypropionate-hydroxybutyrate cycle is found in aerobic Crenarchaeota, Acidianus, Metallosphaera, and Sulfolobales. Some of the intermediates and the carboxylation reactions are the same as in the 3-hydroxypropionate bicycle. One complete turn of this cycle generates two molecules of acetyl-CoA, one of which is reutilized in the the cycle and the other is removed for cell material biosynthesis. (v) The dicarboxylate-hydroxybutyrate cycle was named after its intermediates: succinate (a kind of dicarboxylate) and hydroxybutyrate. This cycle has been found only in Ignicoccus hospitals, a strictly anaerobic hyperthermophilic archaea. Recent genome study suggests that this cycle may exist in Desulfurococcales (to which Ignicoccus belongs) and Thermoproteales (a taxon close to the origin of archaea). The first half of the cycle, from acetyl-CoA to succinate-CoA, corresponds to the reductive citric acid cycle and the latter half of the cycle, from succinate-CoA to two molecules of acetyl-CoA, corresponds to the hydroxypropionate-hydroxybutyrate cycle.
